L-threonine degradation via oxydo-reductase pathway in Enemella evansiae

Class: Amino-acid degradation. Proteins placed by automatic annotation (unreviewed entries).

Sub-pathway: glycine from L-threonine
Step 1 of 2: L-threonine 3-dehydrogenase (EC 1.1.1.103). Genes: tdh (CGZ94_15025, A0A255G8E5)
  L-threonine + NAD(+) = (2S)-2-amino-3-oxobutanoate + NADH + H(+) [RHEA:13161]
Step 2 of 2: glycine C-acetyltransferase (EC 2.3.1.29). Genes: kbl (CGZ94_15020, A0A255G852)
  glycine + acetyl-CoA = (2S)-2-amino-3-oxobutanoate + CoA [RHEA:20736]
